Degradation of flavonoids - Occallatibacter riparius
KEGG pathway orp00946
Organism: Occallatibacter riparius (Prokaryotes > Bacteria > Acidobacteriota > Occallatibacter)
Projected from a reference pathway through KEGG orthologs, so not all of it need apply to this organism.
Only part of this genome's gene assignments is listed here.
Class: Metabolism > Biosynthesis of other secondary metabolites

Reactions
Daidzin => Daidzein. Daidzin + H2O <=> Daidzein + beta-D-Glucose (R13051, EC 3.2.1.21). Catalysed by beta-glucosidase: bglX (MOP44_03125), bglX (MOP44_15990), MOP44_26810; beta-glucosidase: MOP44_05065.
Genistin => Genistein. Genistin + H2O <=> Genistein + beta-D-Glucose (R13052, EC 3.2.1.21). Catalysed by beta-glucosidase: bglX, MOP44_26810; beta-glucosidase: MOP44_05065.
Isoquercitrin => Quercetin. Isoquercitrin + H2O <=> Quercetin + beta-D-Glucose (R13065, EC 3.2.1.21). Catalysed by beta-glucosidase: bglX, MOP44_26810; beta-glucosidase: MOP44_05065.
Naringenin 7-O-beta-D-glucoside => Naringenin. Naringenin 7-O-beta-D-glucoside + H2O <=> Naringenin + beta-D-Glucose (R13081, EC 3.2.1.21). Catalysed by beta-glucosidase: bglX, MOP44_26810; beta-glucosidase: MOP44_05065.
